Organism: Gluconacetobacter liquefaciens. Proteins placed by automatic annotation (unreviewed entries).

Member: acyl phosphate:glycerol-3-phosphate acyltransferase (EC 2.3.1.275). Genes: plsY (C7453_11271, A0A370FZ24)
  an acyl phosphate + sn-glycerol 3-phosphate = a 1-acyl-sn-glycero-3-phosphate + phosphate [RHEA:34075]
Member: phosphate acyltransferase (EC 2.3.1.274). Genes: plsX (C7453_11627, A0A370FUQ0)
  a fatty acyl-[ACP] + phosphate = an acyl phosphate + holo-[ACP] [RHEA:42292]

Pathway: phospholipid metabolism (lipid metabolism) in Gluconacetobacter liquefaciens.
